L-valine degradation in Sphingomonas lenta

Class: Amino-acid degradation. Proteins placed by automatic annotation (unreviewed entries).

Member: 3-hydroxyisobutyrate dehydrogenase (EC 1.1.1.31). Genes: mmsB (CKY28_09725, A0A2A2SFT9)
  3-hydroxy-2-methylpropanoate + NAD(+) = 2-methyl-3-oxopropanoate + NADH + H(+) [RHEA:17681]
